Thiamine metabolism in unclassified Ruminococcaceae (metagenomic species pangenome msp_0957)
Subsystem of Gut microbiome atlas model msp_0957, a genome-scale metabolic model of unclassified Ruminococcaceae (metagenomic species pangenome msp_0957). It holds 9 reactions.
The model file names no subsystems; reactions are grouped by the subsystem or pathway that their identifiers have in BiGG, VMH, KEGG or MetaCyc, so a group may be only a fragment of its pathway.

1. ATP:4-amino-5-hydroxymethyl-2-methylpyrimidine 5-phosphotransferase (rxn02484), EC 2.7.1.49
   ATP + Toxopyrimidine → ADP + 4-Amino-5-phosphomethyl-2-methylpyrimidine  (cytosol)

2. ATP:4-amino-2-methyl-5-phosphomethylpyrimidine phosphotransferase (rxn03108), EC 2.7.4.7
   ATP + 4-Amino-5-phosphomethyl-2-methylpyrimidine ⇌ ADP + 4-Amino-2-methyl-5-diphosphomethylpyrimidine  (cytosol)

3. 2-Methyl-4-amino-5-hydroxymethylpyrimidine-diphosphate:4-methyl-5- (rxn02305), EC 2.5.1.3
   H+ + 4-Methyl-5--2-phosphoethyl-thiazole + 4-Amino-2-methyl-5-diphosphomethylpyrimidine ⇌ PPi + Thiamine phosphate  (cytosol)

4. thiamin phosphatase, extracellular (rxn01539), EC 3.1.3.-, 3.1.3.2
   H2O + Thiamine phosphate → Phosphate + H+ + Thiamin  (cytosol)

5. ATP:thiamin pyrophosphotransferase (rxn00440), EC 2.7.6.2
   ATP + Thiamin → AMP + TPP  (cytosol)

6. Thiamin diphosphate phosphohydrolase (rxn00436), EC 3.6.1.15
   H2O + TPP → Phosphate + H+ + Thiamine phosphate  (cytosol)

7. ATP:thiamin pyrophosphotransferase (rxn00437), EC 2.7.4.15, 2.7.6.2
   ATP + TPP ⇌ ADP + Thiamin triphosphate  (cytosol)

8. 1-Deoxy-D-xylulose-5-phosphate pyruvate-lyase (carboxylating) (rxn03909), EC 2.2.1.7
   Pyruvate + H+ + Glyceraldehyde3-phosphate → CO2 + 1-deoxy-D-xylulose5-phosphate  (cytosol)

9. L-cysteine:[ThiI] sulfurtransferase (rxn07292), EC 2.8.1.7
   L-Cysteine + C15811 ⇌ L-Alanine + C15812  (cytosol)